cutin biosynthesis

Organism: Helianthus annuus
Source: SunflowerCyc enzyme list, placed on PMN pathways by enzyme name (computationally predicted pathway/genome database)

Identifier: PWY-321
Synonyms: cutin monomer biosynthesis
Pathway class: Epidermal Structures; Fatty Acid and Lipid Biosynthesis
Evidence in the reference record: experimental
References: PMID 18440267, 11493698, 17868380, 16404574

Summary (from the reference record of this pathway):
Above-ground epidermal surfaces of vascular plants are covered by a lipophilic layer known as the cuticle. The cuticle functions as a barrier to control the movement of gas, water and solute, as well as plant pathogens. Plant cuticles are composed of cutin and cuticular wax. Cutin is a polymer comprised of cutin monomers that are attached to each other by an ester linkage. Cutin monomers include C16 and C18 fatty acids and their derivatives, and glycerol. Among the fatty acid derivatives, ω-hydroxy-, polyhydroxy-, and epoxy-fatty acids are typical cutin monomers. α,ω-dicarboxylic acids are signatures of suberin (see suberin monomers biosynthesis), and are generally found in trace level in cutin. However, they count for more than 50% of cutin monomers in Arabidopsis. Among the enzymes characterized for the pathway, the Arabidopsis CYP86A8 and CYP94C1 both catalyze ω:-hydroxylation of fatty acids. However they displayed distinct substrate specificities. While, CYP86A8 was capable hydroxylate palmitate and stearate, but not expoxy fatty acids[PMID 11493698], CYP94C1 more effectively metabolized the latter[PMID 17868380]. A CYP P450 activity detected in soybean also had preference towards fatty acid epoxides.

Steps:
1. oleoyl-CoA + H2O => H+ + oleate + coenzyme A (EC 3.1.2.2; RXN-9666)
   no enzyme is linked to this step in the database
2. oleate + dioxygen + a reduced [NADPH-hemoprotein reductase] => 18-hydroxyoleate + an oxidized [NADPH-hemoprotein reductase] + H2O (EC 1.14.14.80; RXN-16400)
   enzyme: oleate 18-hydroxylase, encoded by HanXRQChr14g0447581
3. 18-hydroxyoleate + NADP+ => 18-oxo-oleate + NADPH + H+ (EC 1.1.1; RXN-16416)
   enzyme: 18-hydroxyoleate dehydrogenase, encoded by HanXRQChr10g0312961, HanXRQChr16g0500331, HanXRQChr07g0206741, HanXRQChr04g0095261, HanXRQChr13g0418811, HanXRQChr13g0418601, HanXRQChr13g0418611, HanXRQChr13g0418831, HanXRQChr13g0418581, HanXRQChr13g0418361, HanXRQChr14g0462021, HanXRQChr01g0015961, HanXRQChr01g0016461, HanXRQChr06g0172511, HanXRQChr06g0165121, HanXRQChr08g0209431
4. 18-oxo-oleate + NADP+ + H2O => α,ω-9Z-octadecenedioate + NADPH + 2 H+ (EC 1.2.1; RXN-16417)
   no enzyme is linked to this step in the database
5. a hydroperoxy-fatty-acyl-[lipid] + oleate => 9,10-epoxystearate + a hydroxy-fatty-acyl-[lipid] (EC 1.11.2.3; RXN-9804)
   no enzyme is linked to this step in the database
   follows step 1
6. 9,10-epoxystearate + dioxygen + a reduced [NADPH-hemoprotein reductase] => 9,10-epoxy-18-hydroxystearate + H2O + an oxidized [NADPH-hemoprotein reductase] (EC 1.14.14.80; RXN-9805)
   no enzyme is linked to this step in the database
7. a hydroperoxy-fatty-acyl-[lipid] + 18-hydroxyoleate => 9,10-epoxy-18-hydroxystearate + a hydroxy-fatty-acyl-[lipid] (EC 1.11.2.3; RXN-1064)
   no enzyme is linked to this step in the database
   follows step 2
8. 9,10-epoxy-18-hydroxystearate + H2O => 9,10,18-trihydroxystearate (EC 3.3.2; RXN-1065)
   no enzyme is linked to this step in the database
   follows step 6
9. 9,10-epoxystearate + H2O => (9R,10S)-dihydroxystearate (EC 3.3.2; RXN-9806)
   no enzyme is linked to this step in the database
   follows step 5
10. (9R,10S)-dihydroxystearate + dioxygen + a reduced [NADPH-hemoprotein reductase] => 9,10,18-trihydroxystearate + H2O + an oxidized [NADPH-hemoprotein reductase] (EC 1.14.14.80; RXN-9807)
   no enzyme is linked to this step in the database
11. palmitoyl-CoA + H2O => H+ + palmitate + coenzyme A (EC 3.1.2.2; PALMITOYL-COA-HYDROLASE-RXN)
   enzyme: palmitoyl-CoA thioesterase, encoded by HanXRQChr04g0103041, HanXRQChr04g0121471, HanXRQChr04g0121591, HanXRQChr04g0121601, HanXRQChr01g0014181, HanXRQChr06g0170071, HanXRQChr06g0170081, HanXRQChr11g0326371, HanXRQChr10g0285931
12. palmitate + dioxygen + a reduced [NADPH-hemoprotein reductase] => 16-hydroxypalmitate + an oxidized [NADPH-hemoprotein reductase] + H2O (EC 1.14.14.80; RXN-16398)
   no enzyme is linked to this step in the database
13. 16-hydroxypalmitate + NADP+ => H+ + 16-oxo-palmitate + NADPH (EC 1.1.1; RXN-9802)
   enzyme: 16-hydroxypalmitate dehydrogenase, encoded by HanXRQChr10g0312961, HanXRQChr16g0500331, HanXRQChr07g0206741, HanXRQChr04g0095261, HanXRQChr13g0418811, HanXRQChr13g0418601, HanXRQChr13g0418611, HanXRQChr13g0418831, HanXRQChr13g0418581, HanXRQChr13g0418361, HanXRQChr14g0462021, HanXRQChr01g0015961, HanXRQChr01g0016461, HanXRQChr06g0172511, HanXRQChr06g0165121, HanXRQChr08g0209431
14. 16-oxo-palmitate + NADP+ + H2O => 2 H+ + hexadecanedioate + NADPH (EC 1.2.1; RXN-9803)
   no enzyme is linked to this step in the database
15. 16-hydroxypalmitate + coenzyme A + ATP => 16-hydroxypalmitoyl-CoA + diphosphate + AMP (EC 6.2.1.3; RXN-16389)
   no enzyme is linked to this step in the database
   follows step 12
16. 16-hydroxypalmitoyl-CoA + NADPH + dioxygen + H+ => 10,16-dihydroxypalmitoyl-CoA + NADP+ + H2O (EC 1.14.13; RXN-1062)
   no enzyme is linked to this step in the database

Genes (26): HanXRQChr14g0447581, HanXRQChr10g0312961, HanXRQChr16g0500331, HanXRQChr07g0206741, HanXRQChr04g0095261, HanXRQChr13g0418811, HanXRQChr13g0418601, HanXRQChr13g0418611, HanXRQChr13g0418831, HanXRQChr13g0418581, HanXRQChr13g0418361, HanXRQChr14g0462021, HanXRQChr01g0015961, HanXRQChr01g0016461, HanXRQChr06g0172511, HanXRQChr06g0165121, HanXRQChr08g0209431, HanXRQChr04g0103041, HanXRQChr04g0121471, HanXRQChr04g0121591, HanXRQChr04g0121601, HanXRQChr01g0014181, HanXRQChr06g0170071, HanXRQChr06g0170081, HanXRQChr11g0326371, HanXRQChr10g0285931
